MapMan bin: 22 > 7 > 3
Species: Solanum tuberosum
Database: MapMan bin assignment (Mercator4 v7, UniTato)
Identifier: 22.7.3
Parent bin: Vesicle trafficking > vesicle tethering
Child terms with annotated genes: 22 > 7 > 3 > 1 (1)

22 > 7 > 3 > 1 (1):
Soltu.DM.11G011860
